# Predicted complex AGAP2-MCC-MSANTD2-STOX2
Organism: Homo sapiens
Complex Portal accession: CPX-21979

Components:
- MCC (Colorectal mutant cancer protein, UniProt P23508)
- MSANTD2 (Myb/SANT-like DNA-binding domain-containing protein 2, UniProt Q6P1R3)
- AGAP2 (Arf-GAP with GTPase, ANK repeat and PH domain-containing protein 2, UniProt Q99490)
- STOX2 (Storkhead-box protein 2, UniProt Q9P2F5)

hu.MAP: huMAP3_08466.1
Evidence: machine learning method evidence used in automatic assertion (ECO:0008004)